# statin pharmacokinetics pathway

Organism: Heterocephalus glaber
Source: Rat Genome Database Pathway Ontology annotations
Evidence codes: ISO sequence orthology

The pathway of processing - absorption, distribution, metabolism or elimination - of statin. Statins are a class of drugs used to lower cholesterol. They act as inhibitors of HMG-CoA reductase, the enzyme that catalyzes an early rate-limiting step in cholesterol biosynthesis. Genetic variations can result in changes in the availability of the drug.

Genes annotated directly (3):
- Abcb11 (ATP binding cassette subfamily B member 11): ISO PMID:15901796
- Abcc2 (ATP binding cassette subfamily C member 2): ISO PMID:17353665
- Slco2b1 (solute carrier organic anion transporter family member 2B1): ISO PMID:17353665

Identifier: PW:0000729
Parent terms: is a statin drug pathway
